Organism: Natronogracilivirga saccharolytica. Proteins placed by automatic annotation (unreviewed entries).

Sub-pathway: UDP from UMP (UMPK route)
Step 1 of 1: UMP kinase (EC 2.7.4.22). Genes: pyrH (NATSA_04955, A0A8J7RHN9)
  UMP + ATP = UDP + ADP [RHEA:24400]

Sub-pathway: CTP from UDP
Step 2 of 2: CTP synthase (glutamine hydrolyzing) (EC 6.3.4.2). Genes: pyrG (NATSA_00700, A0A8J7RQJ0)
  UTP + L-glutamine + ATP + H2O = CTP + L-glutamate + ADP + phosphate + 2 H(+) [RHEA:26426]
  UTP + NH4(+) + ATP = CTP + ADP + phosphate + 2 H(+) [RHEA:16597]
  L-glutamine + H2O = L-glutamate + NH4(+) [RHEA:15889]

Pathway: CTP biosynthesis via de novo pathway (pyrimidine metabolism) in Natronogracilivirga saccharolytica.
